Organism: Puniceibacterium sediminis. Proteins placed by automatic annotation (unreviewed entries).

Other members. Genes: lspA (SAMN06265370_12518, A0A238Z8F4)

Pathway: lipoprotein biosynthesis (signal peptide cleavage) (protein modification) in Puniceibacterium sediminis.
